A KEGG organism pathway
Organism: Flammeovirgaceae bacterium (Prokaryotes > Bacteria > Bacteroidota > unclassified Flammeovirgaceae)
Projected from a reference pathway through KEGG orthologs, so not all of it need apply to this organism.

Reaction sequence 1
1) D-Galactose <=> alpha-D-Galactose (R10619, EC 5.1.3.3). Catalysed by aldose 1-epimerase: D770_14240, D770_23730.
2) alpha-D-Galactose => alpha-D-Galactose 1-phosphate. ATP + alpha-D-Galactose <=> ADP + alpha-D-Galactose 1-phosphate (R01092, EC 2.7.1.6). Catalysed by galactokinase: D770_18415.
3) alpha-D-Galactose 1-phosphate + UDP-glucose <=> UDP-alpha-D-galactose + D-Glucose 1-phosphate. UDP-glucose + alpha-D-Galactose 1-phosphate <=> D-Glucose 1-phosphate + UDP-alpha-D-galactose (R00955, EC 2.7.7.12). Catalysed by UDPglucose--hexose-1-phosphate uridylyltransferase: D770_18420.
4) UDP-alpha-D-galactose <=> UDP-glucose. UDP-glucose <=> UDP-alpha-D-galactose (R00291, EC 5.1.3.2). Catalysed by UDP-glucose 4-epimerase: D770_06270, D770_17350, D770_17635.

Further reactions
* UDP-alpha-D-galactose <=> UDP-alpha-D-galactofuranose (R00505, EC 5.4.99.9). Catalysed by UDP-galactopyranose mutase: D770_13105.
* D-Tagatose 6-phosphate <=> D-Tagatose 1,6-bisphosphate. D-Tagatose 6-phosphate + ATP <=> D-Tagatose 1,6-bisphosphate + ADP (R03236, EC 2.7.1.11). Catalysed by 6-phosphofructokinase 1: D770_03760; 6-phosphofructokinase 2: D770_15300.
* D-Tagatose 6-phosphate <=> D-Tagatose 1,6-bisphosphate. CTP + D-Tagatose 6-phosphate <=> CDP + D-Tagatose 1,6-bisphosphate (R03237, EC 2.7.1.11). Catalysed by 6-phosphofructokinase 1: D770_03760; 6-phosphofructokinase 2: D770_15300.
* D-Tagatose 6-phosphate <=> D-Tagatose 1,6-bisphosphate. UTP + D-Tagatose 6-phosphate <=> UDP + D-Tagatose 1,6-bisphosphate (R03238, EC 2.7.1.11). Catalysed by 6-phosphofructokinase 1: D770_03760; 6-phosphofructokinase 2: D770_15300.
* D-Tagatose 6-phosphate <=> D-Tagatose 1,6-bisphosphate. ITP + D-Tagatose 6-phosphate <=> IDP + D-Tagatose 1,6-bisphosphate (R03239, EC 2.7.1.11). Catalysed by 6-phosphofructokinase 1: D770_03760; 6-phosphofructokinase 2: D770_15300.
* D-Galactose <=> D-Tagatose (R13545, EC 5.3.1.4). Catalysed by L-arabinose isomerase: D770_14270.
* Lactose => alpha-D-Glucose + D-Galactose. Lactose + H2O <=> alpha-D-Glucose + D-Galactose (R01678, EC 3.2.1.23). Catalysed by beta-galactosidase: D770_04025, D770_22490.
* alpha-D-Glucose <=> alpha-D-Glucose 6-phosphate. ATP + alpha-D-Glucose <=> ADP + alpha-D-Glucose 6-phosphate (R01786, EC 2.7.1.2). Catalysed by glucokinase: D770_03275, D770_07695, D770_19915, D770_23770.
* Galactan => D-Galactose. Galactan + H2O <=> D-Galactose + Galactan (R01105, EC 3.2.1.23). Catalysed by beta-galactosidase: D770_04025, D770_22490.
* alpha-D-Galactosyl-(1->3)-1D-myo-inositol <=> D-Galactose + myo-Inositol. alpha-D-Galactosyl-(1->3)-1D-myo-inositol + H2O <=> myo-Inositol + D-Galactose (R01194, EC 3.2.1.22). Catalysed by alpha-galactosidase: D770_13135, D770_20085, D770_23570.
* Raffinose => Sucrose. Raffinose + H2O <=> D-Galactose + Sucrose (R01103, EC 3.2.1.22). Catalysed by alpha-galactosidase: D770_13135, D770_20085, D770_23570.
* Sucrose => D-Glucose + D-Fructose. Sucrose + H2O <=> D-Fructose + D-Glucose (R00801, EC 3.2.1.20). Catalysed by alpha-glucosidase: D770_03320, D770_06900, D770_14550, D770_16670, D770_25355.
* Melibiose => D-Galactose + D-Glucose. Melibiose + H2O <=> D-Galactose + D-Glucose (R01101, EC 3.2.1.22). Catalysed by alpha-galactosidase: D770_13135, D770_20085, D770_23570.
* Stachyose => D-Galactose + Raffinose. Stachyose + H2O <=> Raffinose + D-Galactose (R03634, EC 3.2.1.22). Catalysed by alpha-galactosidase: D770_13135, D770_20085, D770_23570.
* D-Gal alpha 1->6D-Gal alpha 1->6D-Glucose => Melibiose + D-Galactose. D-Gal alpha 1->6D-Gal alpha 1->6D-Glucose + H2O <=> D-Galactose + Melibiose (R05549, EC 3.2.1.22). Catalysed by alpha-galactosidase: D770_13135, D770_20085, D770_23570.
* D-Glucose 1-phosphate <=> UDP-glucose. UTP + D-Glucose 1-phosphate <=> Diphosphate + UDP-glucose (R00289, EC 2.7.7.9). Catalysed by UTP--glucose-1-phosphate uridylyltransferase: D770_10325.
* D-Glucose 1-phosphate <=> alpha-D-Glucose 6-phosphate (R00959, EC 5.4.2.2). Catalysed by phosphoglucomutase: D770_26220.
* 3-beta-D-Galactosyl-sn-glycerol <=> Glycerol + D-Galactose. 3-beta-D-Galactosyl-sn-glycerol + H2O <=> D-Galactose + Glycerol (R01104, EC 3.2.1.22). Catalysed by alpha-galactosidase: D770_13135, D770_20085, D770_23570.
* Epimelibiose <=> D-Mannose + D-Galactose. Epimelibiose + H2O <=> D-Mannose + D-Galactose (R01329, EC 3.2.1.22). Catalysed by alpha-galactosidase: D770_13135, D770_20085, D770_23570.
* Melibiitol <=> D-Sorbitol + D-Galactose. Melibiitol + H2O <=> D-Sorbitol + D-Galactose (R02926, EC 3.2.1.22). Catalysed by alpha-galactosidase: D770_13135, D770_20085, D770_23570.
* D-Galactosamine 6-phosphate => D-Tagatose 6-phosphate. D-Galactosamine 6-phosphate + H2O <=> D-Tagatose 6-phosphate + Ammonia (R08365, EC 3.5.99.-). Catalysed by D-galactosamine 6-phosphate deaminase/isomerase: agaS (D770_20060).

This pathway is Galactose metabolism - Flammeovirgaceae bacterium.
KEGG pathway fbt00052
Class: Metabolism > Carbohydrate metabolism

Modules complete in this genome
* Galactose degradation, Leloir pathway, galactose => alpha-D-glucose-1P (M00632)
* UDP-Gal biosynthesis, Gal => UDP-Gal (M00554)
* UDP-Galf biosynthesis, UDP-Glc => UDP-Galf (M01004)
